Organism: Chlamydomonas reinhardtii
Source: MapMan bin assignment (PLAZA 5.0)

Genes assigned to this bin (1):
- CHLRE_06g267500v5 (uncharacterized protein)

MapMan bin: Protein homeostasis > ubiquitin-proteasome system > 26S proteasome > 20S core particle > beta-type components > component beta type-3
Identifier: 19.2.5.1.2.3
Parent bin: Protein homeostasis > ubiquitin-proteasome system > 26S proteasome > 20S core particle > beta-type components
